Organism: Paraburkholderia rhizosphaerae. Proteins placed by automatic annotation (unreviewed entries).

Sub-pathway: phosphatidylethanolamine from CDP-diacylglycerol
Step 2 of 2: phosphatidylserine decarboxylase (EC 4.1.1.65). Genes: psd (BX592_13947, A0A4R8L4X1)
  a 1,2-diacyl-sn-glycero-3-phospho-L-serine + H(+) = a 1,2-diacyl-sn-glycero-3-phosphoethanolamine + CO2 [RHEA:20828]

Pathway: phosphatidylethanolamine biosynthesis (phospholipid metabolism) in Paraburkholderia rhizosphaerae.
